Organism: Populus trichocarpa
Source: MapMan bin assignment (PLAZA 5.0)

Genes assigned to this bin (1):
- Potri.011G074600

MapMan bin: Photosynthesis > photophosphorylation > cytochrome b6/f complex > component PetD/IV
Identifier: 1.1.2.4
Parent bin: Photosynthesis > photophosphorylation > cytochrome b6/f complex
